Hopanoid biosynthesis in Limisphaera ngatamarikiensis

Class: Secondary metabolite biosynthesis. Proteins placed by automatic annotation (unreviewed entries).

Other members. Genes: shc (G4L39_06195, A0A6M1RH92)
